Chorismate biosynthesis in Allosphingosinicella humi

Class: Metabolic intermediate biosynthesis. Proteins placed by automatic annotation (unreviewed entries).

Sub-pathway: chorismate from D-erythrose 4-phosphate and phosphoenolpyruvate
Step 2 of 7: 3-dehydroquinate synthase (EC 4.2.3.4). Genes: aroB (DF286_10325, A0A2U2J4G6)
  7-phospho-2-dehydro-3-deoxy-D-arabino-heptonate = 3-dehydroquinate + phosphate [RHEA:21968]
Step 3 of 7: 3-dehydroquinate dehydratase (EC 4.2.1.10). Genes: aroQ (DF286_00230, A0A2U2IZG4)
  3-dehydroquinate = 3-dehydroshikimate + H2O [RHEA:21096]
Step 4 of 7: shikimate dehydrogenase (NADP(+)) (EC 1.1.1.25). Genes: aroE (DF286_06220, A0A2U2J2E9)
  shikimate + NADP(+) = 3-dehydroshikimate + NADPH + H(+) [RHEA:17737]
Step 5 of 7: shikimate kinase (EC 2.7.1.71). Genes: aroK (DF286_12420, A0A2U2J5G7)
  shikimate + ATP = 3-phosphoshikimate + ADP + H(+) [RHEA:13121]
Step 6 of 7: 3-phosphoshikimate 1-carboxyvinyltransferase (EC 2.5.1.19). Genes: aroA (DF286_10340, A0A2U2J4L3), aroA (DF286_00045, A0A2U2J5Z1)
  3-phosphoshikimate + phosphoenolpyruvate = 5-O-(1-carboxyvinyl)-3-phosphoshikimate + phosphate [RHEA:21256]
Step 7 of 7: chorismate synthase (EC 4.2.3.5). Genes: aroC (DF286_10330, A0A2U2J4E1)
  5-O-(1-carboxyvinyl)-3-phosphoshikimate = chorismate + phosphate [RHEA:21020]
